Organism: Nitrosospira multiformis ATCC 25196, genome GCF_000196355.1 (Betaproteobacteria); 5 of 7 orthologous groups of one pathway present.

- NrdD, Anaerobic ribonucleoside-triphosphate reductase (COG1328; EC 1.1.98.6): NMUL_RS12880 (WP_238529915.1, 944 aa)
- Dcd, dCTP deaminase (COG0717; EC 3.5.4.13): NMUL_RS10280 (WP_011381280.1, 189 aa)
- Dut, dUTP pyrophosphatase (dUTPase) (COG0756; EC 3.6.1.23): NMUL_RS11145 (WP_011381438.1, 149 aa)
- ThyA, Thymidylate synthase (COG0207; EC 2.1.1.45): NMUL_RS10265 (WP_011381277.1, 264 aa)
- Tmk, Thymidylate kinase (COG0125; EC 2.7.4.9): NMUL_RS07290 (WP_011380726.1, 205 aa)
Not found in this genome: Dut2 (COG4508), ThyX (COG1351)

Pathway or system: Thymidylate biosynthesis.
